One subsystem of AGORA2 Succiniclasticum ruminis DSM 11005, a genome-scale metabolic model of Succiniclasticum ruminis DSM 11005, version 2.01: 46 reactions and 22 genes.

reaction | equation | compartment | EC | gene rule | PMID
Adenylate Kinase | AMP + ATP <-> 2 ADP | cytosol | 2.7.4.3 | BLQ46_RS02315 | -
ADPribose Diphosphatase | ADPribose + H2O -> AMP + 2 H+ + alpha-D-Ribose 5-phosphate | cytosol | 3.6.1.13 | BLQ46_RS09105 | -
Adenylosuccinate Synthase | L-aspartate + GTP + IMP -> N6-(1,2-Dicarboxyethyl)-AMP + GDP + 2 H+ + phosphate | cytosol | 6.3.4.4 | BLQ46_RS00210 | -
3, 5-Bisphosphate Nucleotidase | H2O + adenosine 3,5-bismonophosphate(4-) -> AMP + phosphate | cytosol | 3.1.3.7, 3.1.3.97 | - | -
ATPcytidine 5-Phosphotransferase | ATP + Cytidine -> ADP + CMP + H+ | cytosol | 2.7.1.213, 2.7.1.48 | BLQ46_RS09440 | -
cytidine kinase (GTP) | Cytidine + GTP -> CMP + GDP + H+ | cytosol | 2.7.1.213, 2.7.1.48 | BLQ46_RS09440 | -
Cytidylate Kinase (CMP) | ATP + CMP <-> ADP + CDP | cytosol | 2.7.4.14, 2.7.4.25 | BLQ46_RS09165 | -
Nucleoside-Diphosphate Kinase (ATP:CDP) | ATP + CDP <-> ADP + CTP | cytosol | 2.7.4.6 | BLQ46_RS09390 | -
ribonucleoside-triphosphate reductase (CTP) | CTP + Reduced thioredoxin -> dCTP + H2O + Oxidized thioredoxin | cytosol | 1.17.4.2 | BLQ46_RS07555 or BLQ46_RS05670 | -
Nucleoside-Diphosphate Kinase (ATP:dCDP) | ATP + dCDP <-> ADP + dCTP | cytosol | 2.7.4.6 | BLQ46_RS09390 | -
Cytidylate Kinase (dCMP) | ATP + dCMP <-> ADP + dCDP | cytosol | 2.7.4.13, 2.7.4.14, 2.7.4.25 | BLQ46_RS09165 | -
Deoxyguanylate Kinase (dGMP:ATP) | ATP + dGMP <-> ADP + dGDP | cytosol | 2.7.4.12, 2.7.4.13, 2.7.4.8 | BLQ46_RS04150 | -
Nucleoside-Diphosphate Kinase (ATP:dGDP) | ATP + dGDP <-> ADP + dGTP | cytosol | 2.7.4.6 | BLQ46_RS09390 | -
Nucleoside triphosphate tripolyhydrolase | dGTP + H2O -> Deoxyguanosine + triphosphate(5-) | cytosol | 3.1.5.1 | BLQ46_RS04180 | -
adenylate kinase (Inorganic triphosphate) | AMP + triphosphate(5-) <-> ADP + Diphosphate | cytosol | 2.7.4.3 | BLQ46_RS02315 | -
DTMP Kinase | ATP + dTMP -> ADP + dTDP | cytosol | 2.7.4.12, 2.7.4.13, 2.7.4.9 | BLQ46_RS11010 | -
Nucleoside-Diphosphate Kinase (ATP:dTDP) | ATP + dTDP <-> ADP + dTTP | cytosol | 2.7.4.6 | BLQ46_RS09390 | -
Deoxyuridine Phosphorylase | Deoxyuridine + phosphate <-> 2-Deoxy-D-ribose 1-phosphate + uracil | cytosol | 2.4.2.1, 2.4.2.2, 2.4.2.3, 2.4.2.4 | BLQ46_RS08470 | -
IMP Dehydrogenase | H2O + IMP + NAD+ -> H+ + NADH + Xanthosine 5-phosphate | cytosol | 1.1.1.205 | BLQ46_RS07620 | -
GMP Synthase | ATP + L-glutamine + H2O + Xanthosine 5-phosphate -> AMP + L-glutamate + GMP + 2 H+ + Diphosphate | cytosol | 6.3.5.2 | BLQ46_RS07070 or BLQ46_RS07450 | -
Guanylate Kinase (GMP:ATP) | ATP + GMP <-> ADP + GDP | cytosol | 2.7.4.8 | BLQ46_RS04150 | -
guanylate kinase (GMPdATP) | dATP + GMP <-> dADP + GDP | cytosol | 2.7.4.8 | BLQ46_RS04150 | -
Nucleoside-Diphosphate Kinase (ATP:dADP) | ATP + dADP <-> ADP + dATP | cytosol | 2.7.4.6 | BLQ46_RS09390 | -
ATP:AMP Phosphotransferase Ec:2.7.4.11 | ATP + dAMP(2-) <-> ADP + dADP | cytosol | 2.7.4.11 | BLQ46_RS02315 | -
5-Nucleotidase (GMP) | GMP + H2O -> Guanosine + phosphate | cytosol | 3.1.3.5 | BLQ46_RS08665 or BLQ46_RS09315 or BLQ46_RS05235 or BLQ46_RS05240 | -
Guanosine ribohydrolase | Guanosine + H2O -> Guanine + D-ribose | cytosol | 3.2.2.1 | BLQ46_RS05825 | -
5-Nucleotidase (XMP) | H2O + Xanthosine 5-phosphate -> phosphate + xanthosine | cytosol | 3.1.3.5 | BLQ46_RS05235 or BLQ46_RS09315 or BLQ46_RS08665 or BLQ46_RS05240 | -
Purine-Nucleoside Phosphorylase (Xanthosine) | phosphate + xanthosine <-> alpha-D-Ribose 1-phosphate + Xanthine | cytosol | 2.4.2.-, 2.4.2.1 | BLQ46_RS08470 | -
Purine-Nucleoside Phosphorylase (Adenosine) | Adenosine + phosphate <-> Adenine + alpha-D-Ribose 1-phosphate | cytosol | 2.4.2.1 | BLQ46_RS08470 | -
adenine deaminase | Adenine + H2O + H+ -> Hypoxanthine + Ammonium | cytosol | 3.5.4.2 | BLQ46_RS08000 | -
Xanthosine hydrolase | H2O + xanthosine -> D-ribose + Xanthine | cytosol | 3.2.2.8 | BLQ46_RS05825 | -
Inosine hydrolase | H2O + Inosine -> Hypoxanthine + D-ribose | cytosol | 3.2.2.8 | BLQ46_RS05825 | -
Nucleoside-Diphosphate Kinase (ATP:GDP) | ATP + GDP <-> ADP + GTP | cytosol | 2.7.4.6 | BLQ46_RS09390 | -
Nucleoside-Diphosphate Kinase (ATP:UDP) | ATP + UDP <-> ADP + UTP | cytosol | 2.7.4.6 | BLQ46_RS09390 | -
CTP Synthase (NH3) | ATP + Ammonium + UTP -> ADP + CTP + 2 H+ + phosphate | cytosol | 6.3.4.2 | BLQ46_RS11195 | -
UTPcytidine 5-phosphotransferase | Cytidine + UTP -> CMP + H+ + UDP | cytosol | 2.7.1.48 | BLQ46_RS09440 | -
ribonucleoside-triphosphate reductase (UTP) | Reduced thioredoxin + UTP -> dUTP + H2O + Oxidized thioredoxin | cytosol | 1.17.4.2 | BLQ46_RS07555 or BLQ46_RS05670 | -
Nucleoside-Diphosphate Kinase (ATP:dUDP) | ATP + dUDP <-> ADP + dUTP | cytosol | 2.7.4.6 | BLQ46_RS09390 | -
5-Nucleotidase (dAMP) | dAMP(2-) + H2O -> 2-deoxyadenosine + phosphate | cytosol | 3.1.3.5, 3.1.3.89 | BLQ46_RS09315 or BLQ46_RS05235 or BLQ46_RS08665 or BLQ46_RS05240 | -
5-Nucleotidase (AMP) | AMP + H2O -> Adenosine + phosphate | cytosol | 3.1.3.5 | BLQ46_RS05235 or BLQ46_RS09315 or BLQ46_RS08665 or BLQ46_RS05240 | -
5-Nucleotidase (dGMP) | dGMP + H2O -> Deoxyguanosine + phosphate | cytosol | 3.1.3.5, 3.1.3.89 | BLQ46_RS05240 or BLQ46_RS05235 or BLQ46_RS09315 or BLQ46_RS08665 | -
ribonucleoside-triphosphate reductase (ATP) | ATP + Reduced thioredoxin -> dATP + H2O + Oxidized thioredoxin | cytosol | 1.17.4.2 | BLQ46_RS05670 or BLQ46_RS07555 | -
ribonucleoside-triphosphate reductase (GTP) | GTP + Reduced thioredoxin -> dGTP + H2O + Oxidized thioredoxin | cytosol | 1.17.4.2 | BLQ46_RS07555 or BLQ46_RS05670 | -
UMP Kinase | ATP + UMP <-> ADP + UDP | cytosol | 2.7.4.14, 2.7.4.22, 2.7.4.4 | - | -
ITPcytidine 5-phosphotransferase | Cytidine + ITP(3-) -> CMP + H+ + IDP(3-) | cytosol | 2.7.4.14 | BLQ46_RS09165 | -
Nucleoside-Diphosphate Kinase (ATP:IDP) | ATP + IDP(3-) <-> ADP + ITP(3-) | cytosol | 2.7.4.6 | BLQ46_RS09390 | -

Subsystem: Nucleotide interconversion